Phospholipid metabolism in Paracidovorax wautersii

Class: Lipid metabolism. Proteins placed by automatic annotation (unreviewed entries).

Member: acyl phosphate:glycerol-3-phosphate acyltransferase (EC 2.3.1.275). Genes: plsY (SAMN04489711_105292, A0A1I2DNP2)
  an acyl phosphate + sn-glycerol 3-phosphate = a 1-acyl-sn-glycero-3-phosphate + phosphate [RHEA:34075]
Member: phosphate acyltransferase (EC 2.3.1.274). Genes: plsX (SAMN04489711_104359, A0A1I2CXK5)
  a fatty acyl-[ACP] + phosphate = an acyl phosphate + holo-[ACP] [RHEA:42292]
